# Glycerolipid metabolism - Tetraodon nigroviridis (spotted green pufferfish)
KEGG pathway tng00561
Organism: Tetraodon nigroviridis (spotted green pufferfish) (Eukaryotes > Animals > Fishes > other Teleostei)
Genes are placed on KEGG's reference pathway by orthology. The organism may not use every step.
Class: Metabolism > Lipid metabolism

Triacylglycerol biosynthesis (module M00089, complete in this genome):
1. sn-Glycerol 3-phosphate => 1-Acyl-sn-glycerol 3-phosphate. sn-Glycerol 3-phosphate + Acyl-CoA <=> 1-Acyl-sn-glycerol 3-phosphate + CoA (R00851, EC 2.3.1.15). Catalysed by glycerol-3-phosphate O-acyltransferase 1/2: GSTEN00008773G001; glycerol-3-phosphate O-acyltransferase 3/4: GSTEN00010360G001, GSTEN00029593G001, GSTEN00011930G001.
2. 1-Acyl-sn-glycerol 3-phosphate => Phosphatidate. Phosphatidate + CoA <=> 1-Acyl-sn-glycerol 3-phosphate + Acyl-CoA (R02241, EC 2.3.1.51). Catalysed by lysocardiolipin and lysophospholipid acyltransferase: GSTEN00031987G001; lysophospholipid acyltransferase 1/2: GSTEN00018276G001, GSTEN00018277G001, GSTEN00032176G001, GSTEN00032177G001; lysophosphatidic acid acyltransferase / lysophosphatidylinositol acyltransferase: GSTEN00010213G001, GSTEN00030727G001; lysophosphatidiate acyltransferase: GSTEN00030670G001.
3. Phosphatidate => 1,2-Diacyl-sn-glycerol. Phosphatidate + H2O <=> 1,2-Diacyl-sn-glycerol + Orthophosphate (R02239, EC 3.1.3.4). Catalysed by phospholipid phosphatase: GSTEN00030935G001, GSTEN00011720G001, GSTEN00028782G001, GSTEN00014454G001, GSTEN00032696G001, GSTEN00031918G001; phosphatidate phosphatase LPIN: GSTEN00031782G001, GSTEN00034637G001, GSTEN00008104G001, GSTEN00034515G001, GSTEN00030245G001; diacylglycerol diphosphate phosphatase / phosphatidate phosphatase: GSTEN00029588G001, GSTEN00024574G001.
4. 1,2-Diacyl-sn-glycerol => Triacylglycerol. Triacylglycerol + CoA <=> 1,2-Diacyl-sn-glycerol + Acyl-CoA (R02251, EC 2.3.1.20). Catalysed by diacylglycerol O-acyltransferase 1: GSTEN00032560G001, GSTEN00034052G001; diacylglycerol O-acyltransferase 2: GSTEN00016290G001, GSTEN00022150G001.

Acylglycerol degradation (module M00098, complete in this genome):
1. Triacylglycerol => 1,2-Diacyl-sn-glycerol. Triacylglycerol + H2O <=> 1,2-Diacyl-sn-glycerol + Fatty acid (R02250, EC 3.1.1.3). Catalysed by bile salt-stimulated lipase: GSTEN00010236G001; patatin-like phospholipase domain-containing protein 3: GSTEN00013930G001; patatin-like phospholipase domain-containing protein 2: GSTEN00029863G001, GSTEN00004542G001, GSTEN00004543G001; hepatic triacylglycerol lipase: GSTEN00017720G001; endothelial lipase: GSTEN00029611G001.
2. 1,2-Diacyl-sn-glycerol => 1-Acylglycerol. 1,2-Diacyl-sn-glycerol + H2O <=> 1-Acylglycerol + Fatty acid (R02687, EC 3.1.1.3). Catalysed by bile salt-stimulated lipase: GSTEN00010236G001; patatin-like phospholipase domain-containing protein 3: GSTEN00013930G001; patatin-like phospholipase domain-containing protein 2: GSTEN00029863G001, GSTEN00004542G001, GSTEN00004543G001; hepatic triacylglycerol lipase: GSTEN00017720G001; endothelial lipase: GSTEN00029611G001.
3. 1-Acylglycerol => Glycerol. 1-Acylglycerol + H2O <=> Glycerol + Fatty acid (R01351, EC 3.1.1.23). Catalysed by acylglycerol lipase: GSTEN00022591G001; abhydrolase domain-containing protein 16A: GSTEN00015294G001.

Further reactions:
  Glycerol => sn-Glycerol 3-phosphate. ATP + Glycerol <=> ADP + sn-Glycerol 3-phosphate (R00847, EC 2.7.1.30). Catalysed by glycerol kinase: GSTEN00033107G001, GSTEN00019440G001.
  1-Acylglycerol => 1-Acyl-sn-glycerol 3-phosphate. ATP + 1-Acylglycerol <=> ADP + 1-Acyl-sn-glycerol 3-phosphate (R02757, EC 2.7.1.94). Catalysed by acylglycerol kinase: GSTEN00016730G001.
  1-Acylglycerol => 1,2-Diacyl-sn-glycerol. Acyl-CoA + 1-Acylglycerol <=> CoA + 1,2-Diacyl-sn-glycerol (R03755, EC 2.3.1.22). Catalysed by 2-acylglycerol O-acyltransferase 2: GSTEN00016293G001.
  1,2-Diacyl-sn-glycerol => Phosphatidate. ATP + 1,2-Diacyl-sn-glycerol <=> ADP + Phosphatidate (R02240, EC 2.7.1.107). Catalysed by diacylglycerol kinase (ATP): GSTEN00003767G001, GSTEN00021760G001, GSTEN00021125G001, GSTEN00021126G001, GSTEN00021127G001, GSTEN00005687G001, GSTEN00007994G001, GSTEN00023766G001, GSTEN00013616G001, GSTEN00025707G001, GSTEN00027048G001, GSTEN00023540G001.
  Digalactosyl-diacylglycerol => 1,2-Diacyl-3-beta-D-galactosyl-sn-glycerol. Digalactosyl-diacylglycerol + H2O <=> 1,2-Diacyl-3-beta-D-galactosyl-sn-glycerol + D-Galactose (R04470, EC 3.2.1.22). Catalysed by alpha-galactosidase: GSTEN00029285G001.
  Triacylglycerol => Fatty acid + 1,2-Diacyl-sn-glycerol. Glycerol + Fatty acid <=> Triacylglycerol (R01350, EC 3.1.1.34). Catalysed by lipoprotein lipase: GSTEN00028798G001, GSTEN00028799G001.
  1-Acylglycerol => 1,2-Diacyl-sn-glycerol. 2,3-Dehydroacyl-CoA + 1-Acylglycerol <=> CoA + 1,2-Diacyl-sn-glycerol (R03756, EC 2.3.1.22). Catalysed by 2-acylglycerol O-acyltransferase 2: GSTEN00016293G001.
  Glycerone => Glycerone phosphate. ATP + Glycerone <=> ADP + Glycerone phosphate (R01011, EC 2.7.1.29). Catalysed by triose/dihydroxyacetone kinase / FAD-AMP lyase (cyclizing): GSTEN00009973G001.
  D-Glyceraldehyde <=> D-Glycerate. D-Glyceraldehyde + NAD+ + H2O <=> D-Glycerate + NADH + H+ (R01752, EC 1.2.1.3). Catalysed by aldehyde dehydrogenase (NAD+): GSTEN00029952G001, GSTEN00026862G001, GSTEN00026863G001, GSTEN00012302G001, GSTEN00009913G001, GSTEN00021045G001; aldehyde dehydrogenase family 9 member A1: GSTEN00001095G001, GSTEN00013360G001, GSTEN00012851G001.
  D-Glycerate => 2-Phospho-D-glycerate. D-Glycerate + ATP <=> 2-Phospho-D-glycerate + ADP (R08572, EC 2.7.1.165). Catalysed by glycerate 2-kinase: GSTEN00027533G001.
  Glycerol <=> D-Glyceraldehyde. Glycerol + NADP+ <=> D-Glyceraldehyde + NADPH + H+ (R01041, EC 1.1.1.2). Catalysed by alcohol dehydrogenase (NADP+): GSTEN00028647G001, GSTEN00020419G001.

Compounds on the reference map, across all species:
UDP-glucose; Acyl-CoA; sn-Glycerol 3-phosphate; D-Glucose 1-phosphate; Glycerone phosphate; Glycerol; Fatty acid; Acyl-[acyl-carrier protein]; Glycerone; 3-Phospho-D-glycerate; D-Glycerate; Phosphatidate; Triacylglycerol; D-Glyceraldehyde; 2-Phospho-D-glycerate; 1,2-Diacyl-sn-glycerol; 1-Acyl-sn-glycerol 3-phosphate; 3-Hydroxypropanal; 1-Acylglycerol; Acyl phosphate; Propane-1,3-diol; 1,2-Diacyl-3-beta-D-galactosyl-sn-glycerol; 3-D-Glucosyl-1,2-diacylglycerol; 2-Acyl-3-O-(beta-D-galactosyl)-sn-glycerol; 1,2-Diacyl-3-[3-(alpha-D-N-acetylneuraminyl)-beta-D-galactosyl]-sn-glycerol; 3-beta-D-Galactosyl-sn-glycerol; Digalactosyl-diacylglycerol; Acyl1-monogalactosyl-diacylglycerol; Diglucosyldiacylglycerol; Glycerophosphoglycoglycerolipid; Lipoteichoic acid; 1,2-Diacyl-3-alpha-D-glucosyl-sn-glycerol; alpha-Kojibiosyldiacylglycerol; UDP-6-sulfoquinovose; Sulfoquinovosyldiacylglycerol; Glycerophosphoglycoglycerolipid; Lipoteichoic acid; 1,2-Diacyl-3-O-[beta-D-galactosyl-(1->6)-beta-D-galactosyl]-sn-glycerol

Modules complete in this genome:
  Acylglycerol degradation (M00098)
  Triacylglycerol biosynthesis (M00089)

Related pathways:
  Glycolysis / Gluconeogenesis; Fatty acid degradation; Glycerophospholipid metabolism
